1,6-anhydro-N-acetylmuramate degradation in Ruegeria faecimaris

Class: Amino-sugar metabolism. Proteins placed by automatic annotation (unreviewed entries).

Member: anhydro-N-acetylmuramic acid kinase (EC 2.7.1.170). Genes: anmK (SAMN06265380_101327, A0A521AU90)
  1,6-anhydro-N-acetyl-beta-muramate + ATP + H2O = N-acetyl-D-muramate 6-phosphate + ADP + H(+) [RHEA:24952]
